Organism: Petunia axillaris
Source: MapMan bin assignment (PLAZA 5.0)

Genes assigned to this bin (1):
- Peaxi162Scf00207g00731

MapMan bin: DNA damage response > homologous recombination repair (HR) > BRCC DNA-damage response complex > component BRCC36
Identifier: 14.3.2.2
Parent bin: DNA damage response > homologous recombination repair (HR) > BRCC DNA-damage response complex
